Slc15a5
Organism: Rattus norvegicus (translated from human by orthology)
Evidence: text mining, prediction, high-throughput screens or automatic expansion of pathway diagrams; not curated as such by hand
Identifier: D3ZKX5

Text-mined or predicted regulation:
Transcription factors without a cited paper, each regulates transcription of Slc15a5: A0A8I5ZMQ8, Foxa1, Runx1 [PAZAR, DoRothEA confidence D]